Organism: Vibrio gigantis. Proteins placed by automatic annotation (unreviewed entries).

Sub-pathway: D-ribose 5-phosphate from beta-D-ribopyranose
Step 1 of 2: D-ribose pyranase (EC 5.4.99.62). Genes: rbsD (F4W18_06335, A0A5M9P3Q3)
  beta-D-ribopyranose = beta-D-ribofuranose [RHEA:25432]
Step 2 of 2: ribokinase (EC 2.7.1.15). Genes: rbsK (F4W18_06355, A0A5M9P3Y5)
  D-ribose + ATP = D-ribose 5-phosphate + ADP + H(+) [RHEA:13697]

Pathway: D-ribose degradation (carbohydrate metabolism) in Vibrio gigantis.
